# Caprolactam degradation - Streptomyces deccanensis
KEGG pathway sdec00930
Organism: Streptomyces deccanensis (Prokaryotes > Bacteria > Actinomycetota > Streptomyces)
Genes are placed on KEGG's reference pathway by orthology. The organism may not use every step.
Class: Metabolism > Xenobiotics biodegradation and metabolism

Reactions:
epsilon-Caprolactone => 6-Hydroxyhexanoic acid. epsilon-Caprolactone + H2O <=> 6-Hydroxyhexanoic acid (R03751, EC 3.1.1.83). Catalysed by epsilon-lactone hydrolase: L3078_00625, L3078_03500.
Adipate semialdehyde => Adipate. Adipate semialdehyde + NADP+ + H2O <=> Adipate + NADPH + H+ (R05099, EC 1.2.1.4). Catalysed by NADP-dependent aldehyde dehydrogenase: L3078_10880.
5-Carboxy-2-pentenoyl-CoA => (3S)-3-Hydroxyadipyl-CoA. 5-Carboxy-2-pentenoyl-CoA + H2O <=> (3S)-3-Hydroxyadipyl-CoA (R06942, EC 4.2.1.17). Catalysed by enoyl-CoA hydratase: L3078_31695; 3-hydroxyacyl-CoA dehydrogenase / enoyl-CoA hydratase / 3-hydroxybutyryl-CoA epimerase: L3078_38860.
(3S)-3-Hydroxyadipyl-CoA => 3-Oxoadipyl-CoA. (3S)-3-Hydroxyadipyl-CoA + NAD+ <=> 3-Oxoadipyl-CoA + NADH + H+ (R06941, EC 1.1.1.35). Catalysed by 3-hydroxyacyl-CoA dehydrogenase / enoyl-CoA hydratase / 3-hydroxybutyryl-CoA epimerase: L3078_38860.
